# Chromatin organisation > post-translational histone modification > histone deacetylation > HD2 histone deacetylase

Organism: Carpinus fangiana
Source: MapMan bin assignment (PLAZA 5.0)

Genes assigned to this bin (1):
- Cfa016530

Identifier: 12.3.2.2
Parent bin: Chromatin organisation > post-translational histone modification > histone deacetylation
